Clusters of the STRING functional association network
Organism: Sphaceloma murrayae

Cytosolic large ribosomal subunit, and Cytosolic small ribosomal subunit: CAC42_1427 (40S ribosomal protein S19-B); CAC42_2082 (Uncharacterized protein); CAC42_787 (60S ribosomal protein L25); CAC42_815 (Ribosomal_L28e domain-containing protein); CAC42_622 (Uncharacterized protein); RPS1 (40S ribosomal protein S1); CAC42_829 (60S ribosomal protein L2); CAC42_4419 (40S ribosomal protein S3); CAC42_4423 (40S ribosomal protein S26); CAC42_4584 (Ribosomal_L7Ae domain-containing protein); CAC42_4737 (40S ribosomal protein S8); CAC42_4956 (40S ribosomal protein S6); CAC42_7258 (60S ribosomal protein L13); CAC42_4957 (60S ribosomal protein L3-A); CAC42_8098 (Ribosomal protein L19); CAC42_3126 (60S ribosomal protein L11); CAC42_3156 (60S ribosomal protein L36); CAC42_6228 (Ribosomal protein L24); CAC42_6108 (60S ribosomal protein L6); CAC42_2515 (60S ribosomal protein L32); CAC42_2521 (60S ribosomal protein L7); CAC42_7552 (40S ribosomal protein S4); CAC42_7541 (60S ribosomal protein L21-A); CAC42_7918 (60S ribosomal protein L9-A); CAC42_1532 (60S ribosomal protein L10-A); CAC42_1533 (60S ribosomal protein L30-1); CAC42_586 (60S ribosomal protein L29)
Cytosolic large ribosomal subunit, and Ribosomal protein L6: CAC42_1427 (40S ribosomal protein S19-B); CAC42_2082 (Uncharacterized protein); CAC42_787 (60S ribosomal protein L25); CAC42_815 (Ribosomal_L28e domain-containing protein); CAC42_622 (Uncharacterized protein); RPS1 (40S ribosomal protein S1); CAC42_829 (60S ribosomal protein L2); CAC42_4423 (40S ribosomal protein S26); CAC42_4584 (Ribosomal_L7Ae domain-containing protein); CAC42_4737 (40S ribosomal protein S8); CAC42_4956 (40S ribosomal protein S6); CAC42_7258 (60S ribosomal protein L13); CAC42_4957 (60S ribosomal protein L3-A); CAC42_8098 (Ribosomal protein L19); CAC42_3126 (60S ribosomal protein L11); CAC42_3156 (60S ribosomal protein L36); CAC42_6228 (Ribosomal protein L24); CAC42_2515 (60S ribosomal protein L32); CAC42_2521 (60S ribosomal protein L7); CAC42_7918 (60S ribosomal protein L9-A); CAC42_1533 (60S ribosomal protein L30-1); CAC42_586 (60S ribosomal protein L29)
Cytosolic large ribosomal subunit, and Ribosomal protein S8e: CAC42_1427 (40S ribosomal protein S19-B); CAC42_2082 (Uncharacterized protein); CAC42_622 (Uncharacterized protein); CAC42_829 (60S ribosomal protein L2); CAC42_4423 (40S ribosomal protein S26); CAC42_4584 (Ribosomal_L7Ae domain-containing protein); CAC42_4737 (40S ribosomal protein S8); CAC42_4956 (40S ribosomal protein S6); CAC42_4957 (60S ribosomal protein L3-A); CAC42_8098 (Ribosomal protein L19); CAC42_6228 (Ribosomal protein L24); CAC42_2515 (60S ribosomal protein L32); CAC42_1533 (60S ribosomal protein L30-1); CAC42_586 (60S ribosomal protein L29)
Mixed, incl. Histone deacetylation, and Ino80 complex: CAC42_1324 (Histone deacetylase); CAC42_3694 (Actin-1); CAC42_6646 (Uncharacterized protein); CAC42_1677 (Hist_deacetyl domain-containing protein); CAC42_2194 (Uncharacterized protein); CAC42_2259 (MICOS complex subunit mic60); CAC42_2328 (Uncharacterized protein); CAC42_7993 (Uncharacterized protein); CAC42_8013 (Actin-like protein arp5); CAC42_4243 (Actin-related protein 8); CAC42_8008 (Chromatin-remodeling complex subunit ies6); CAC42_111 (Lysine-specific histone demethylase 1A); CAC42_4636 (Uncharacterized protein); CAC42_4759 (MRG domain-containing protein); CAC42_4910 (Uncharacterized protein); CAC42_4958 (Uncharacterized protein); CAC42_4960 (Protein GZF3); CAC42_4988 (Uncharacterized protein); CAC42_3636 (DNA repair protein RAD5); CAC42_7155 (Non-histone protein 10); CAC42_3097 (High mobility group protein 20A); CAC42_3096 (High mobility group protein 20A); CAC42_3195 (Uncharacterized protein); CAC42_3970 (FAS1 domain-containing protein); CAC42_3912 (Uncharacterized protein); CAC42_6165 (Uncharacterized protein); CAC42_6227 (C2H2-type domain-containing protein); CAC42_5155 (Uncharacterized protein); CAC42_5158 (Uncharacterized protein); CAC42_1876 (Uncharacterized protein); CAC42_2502 (Cell morphogenesis protein PAG1); CAC42_2556 (UPF0695 membrane protein); CAC42_7848 (Uncharacterized protein); CAC42_7914 (Zn(2)-C6 fungal-type domain-containing protein); CAC42_7939 (Uncharacterized protein); CAC42_1488 (Uncharacterized protein); CAC42_5712 (ATP-dependent permease MDL1, mitochondrial); CAC42_5721 (Lysine-specific histone demethylase 1A); CAC42_5861 (HDAC_interact domain-containing protein); CAC42_3835 (ENTH domain-containing protein); CAC42_2956 (Uncharacterized protein); CAC42_2713 (HMG box domain-containing protein); CAC42_2955 (Uncharacterized protein); CAC42_2746 (Histone deacetylase phd1); CAC42_2782 (Transcriptional activator protein acu-15); CAC42_2795 (Amino_oxidase domain-containing protein); CAC42_2787 (Histone deacetylase RPD3); CAC42_3309 (Cell wall biosynthesis/cell cycle regulator smi1); CAC42_3398 (Uncharacterized protein); CAC42_1282 (Uncharacterized protein); CAC42_1292 (Ino eighty subunit 1)
Cytosolic large ribosomal subunit, and Ribosomal protein L6: CAC42_787 (60S ribosomal protein L25); CAC42_815 (Ribosomal_L28e domain-containing protein); RPS1 (40S ribosomal protein S1); CAC42_7258 (60S ribosomal protein L13); CAC42_3126 (60S ribosomal protein L11); CAC42_3156 (60S ribosomal protein L36); CAC42_2521 (60S ribosomal protein L7); CAC42_7918 (60S ribosomal protein L9-A)
Mixed, incl. rRNA-binding, and rRNA transport: CAC42_4419 (40S ribosomal protein S3); CAC42_6108 (60S ribosomal protein L6); CAC42_7552 (40S ribosomal protein S4); CAC42_7541 (60S ribosomal protein L21-A); CAC42_1532 (60S ribosomal protein L10-A)
Cytosolic large ribosomal subunit: CAC42_3279 (40S ribosomal protein S16-B); CAC42_6592 (Uncharacterized protein); CAC42_6643 (60S ribosomal protein L14); CAC42_8157 (Ribosomal protein L22); CAC42_8267 (60S ribosomal protein L43); CAC42_5485 (Ribosomal protein L15); CAC42_741 (60S ribosomal protein L20-B isoform C); CAC42_4155 (Uncharacterized protein); CAC42_102 (Uncharacterized protein); CAC42_6994 (60S ribosomal protein L20); CAC42_8099 (60S ribosomal protein L27); CAC42_2929 (60S ribosomal protein L28-B); CAC42_2765 (60S ribosomal protein L23)
Mixed, incl. Ribosomal protein L15, and Ribosomal protein L14P: CAC42_5485 (Ribosomal protein L15); CAC42_741 (60S ribosomal protein L20-B isoform C); CAC42_4155 (Uncharacterized protein); CAC42_6994 (60S ribosomal protein L20); CAC42_8099 (60S ribosomal protein L27); CAC42_2929 (60S ribosomal protein L28-B); CAC42_2765 (60S ribosomal protein L23)
Mixed, incl. Ribosomal protein S9, and Ribosomal protein L22/L17: CAC42_3279 (40S ribosomal protein S16-B); CAC42_6592 (Uncharacterized protein); CAC42_6643 (60S ribosomal protein L14); CAC42_8157 (Ribosomal protein L22); CAC42_8267 (60S ribosomal protein L43); CAC42_102 (Uncharacterized protein)
Mixed, incl. Histone deacetylation, and Ino80 complex: CAC42_1324 (Histone deacetylase); CAC42_3694 (Actin-1); CAC42_1677 (Hist_deacetyl domain-containing protein); CAC42_2194 (Uncharacterized protein); CAC42_2259 (MICOS complex subunit mic60); CAC42_2328 (Uncharacterized protein); CAC42_7993 (Uncharacterized protein); CAC42_8013 (Actin-like protein arp5); CAC42_4243 (Actin-related protein 8); CAC42_8008 (Chromatin-remodeling complex subunit ies6); CAC42_111 (Lysine-specific histone demethylase 1A); CAC42_4759 (MRG domain-containing protein); CAC42_4910 (Uncharacterized protein); CAC42_4958 (Uncharacterized protein); CAC42_4960 (Protein GZF3); CAC42_3636 (DNA repair protein RAD5); CAC42_7155 (Non-histone protein 10); CAC42_3097 (High mobility group protein 20A); CAC42_3096 (High mobility group protein 20A); CAC42_3195 (Uncharacterized protein); CAC42_3970 (FAS1 domain-containing protein); CAC42_3912 (Uncharacterized protein); CAC42_6165 (Uncharacterized protein); CAC42_6227 (C2H2-type domain-containing protein); CAC42_5155 (Uncharacterized protein); CAC42_1876 (Uncharacterized protein); CAC42_2502 (Cell morphogenesis protein PAG1); CAC42_2556 (UPF0695 membrane protein); CAC42_7914 (Zn(2)-C6 fungal-type domain-containing protein); CAC42_7939 (Uncharacterized protein); CAC42_1488 (Uncharacterized protein); CAC42_5712 (ATP-dependent permease MDL1, mitochondrial); CAC42_5721 (Lysine-specific histone demethylase 1A); CAC42_5861 (HDAC_interact domain-containing protein); CAC42_3835 (ENTH domain-containing protein); CAC42_2956 (Uncharacterized protein); CAC42_2713 (HMG box domain-containing protein); CAC42_2955 (Uncharacterized protein); CAC42_2746 (Histone deacetylase phd1); CAC42_2782 (Transcriptional activator protein acu-15); CAC42_2795 (Amino_oxidase domain-containing protein); CAC42_2787 (Histone deacetylase RPD3); CAC42_3309 (Cell wall biosynthesis/cell cycle regulator smi1); CAC42_3398 (Uncharacterized protein); CAC42_1282 (Uncharacterized protein); CAC42_1292 (Ino eighty subunit 1)
Cytosolic small ribosomal subunit, and Ribosomal protein S13: CAC42_8155 (40S ribosomal protein S22); CAC42_6434 (Uncharacterized protein); CAC42_4985 (40S ribosomal protein S10-B); CAC42_7019 (40S ribosomal protein S18); CAC42_7102 (40S ribosomal protein S24); CAC42_7628 (40S ribosomal protein S25); CAC42_6307 (40S ribosomal protein S5); CAC42_7540 (40S ribosomal protein S9-A); CAC42_5556 (40S ribosomal protein S7); CAC42_6004 (40S ribosomal protein S28); CAC42_2806 (40S ribosomal protein S13)
Mixed, incl. rRNA transport, and Ribosomal protein S8: CAC42_8155 (40S ribosomal protein S22); CAC42_6434 (Uncharacterized protein); CAC42_7102 (40S ribosomal protein S24); CAC42_7628 (40S ribosomal protein S25); CAC42_6307 (40S ribosomal protein S5); CAC42_6004 (40S ribosomal protein S28)
Mixed, incl. Ino80 complex, and High mobility group: CAC42_3694 (Actin-1); CAC42_2194 (Uncharacterized protein); CAC42_8013 (Actin-like protein arp5); CAC42_4243 (Actin-related protein 8); CAC42_8008 (Chromatin-remodeling complex subunit ies6); CAC42_111 (Lysine-specific histone demethylase 1A); CAC42_4958 (Uncharacterized protein); CAC42_3636 (DNA repair protein RAD5); CAC42_7155 (Non-histone protein 10); CAC42_3097 (High mobility group protein 20A); CAC42_3096 (High mobility group protein 20A); CAC42_3912 (Uncharacterized protein); CAC42_6165 (Uncharacterized protein); CAC42_5155 (Uncharacterized protein); CAC42_7914 (Zn(2)-C6 fungal-type domain-containing protein); CAC42_7939 (Uncharacterized protein); CAC42_1488 (Uncharacterized protein); CAC42_5721 (Lysine-specific histone demethylase 1A); CAC42_3835 (ENTH domain-containing protein); CAC42_2713 (HMG box domain-containing protein); CAC42_2782 (Transcriptional activator protein acu-15); CAC42_2795 (Amino_oxidase domain-containing protein); CAC42_3398 (Uncharacterized protein); CAC42_1282 (Uncharacterized protein); CAC42_1292 (Ino eighty subunit 1)
Mixed, incl. rRNA-binding, and Ribosomal_S15: CAC42_4985 (40S ribosomal protein S10-B); CAC42_7019 (40S ribosomal protein S18); CAC42_7540 (40S ribosomal protein S9-A); CAC42_5556 (40S ribosomal protein S7); CAC42_2806 (40S ribosomal protein S13)
Mixed, incl. Ino80 complex, and Negative regulation of transcription involved in G1/S transition of mitotic cell cycle: CAC42_3694 (Actin-1); CAC42_8013 (Actin-like protein arp5); CAC42_4243 (Actin-related protein 8); CAC42_8008 (Chromatin-remodeling complex subunit ies6); CAC42_4958 (Uncharacterized protein); CAC42_3636 (DNA repair protein RAD5); CAC42_7155 (Non-histone protein 10); CAC42_3096 (High mobility group protein 20A); CAC42_3912 (Uncharacterized protein); CAC42_6165 (Uncharacterized protein); CAC42_5155 (Uncharacterized protein); CAC42_7939 (Uncharacterized protein); CAC42_5721 (Lysine-specific histone demethylase 1A); CAC42_2713 (HMG box domain-containing protein); CAC42_2782 (Transcriptional activator protein acu-15); CAC42_2795 (Amino_oxidase domain-containing protein); CAC42_3398 (Uncharacterized protein); CAC42_1282 (Uncharacterized protein); CAC42_1292 (Ino eighty subunit 1)
Formation of the ternary complex, and subsequently, the 43S complex: CAC42_6755 (37S ribosomal protein S8, mitochondrial); CAC42_2064 (Eukaryotic translation initiation factor 1A); CAC42_4205 (40S ribosomal protein S14); CAC42_4842 (37S ribosomal protein S4-like, mitochondrial); CAC42_4854 (Spindle pole body protein pcp1); CAC42_2445 (Uncharacterized protein); CAC42_2567 (Uncharacterized protein); CAC42_1145 (40S ribosomal protein S20); CAC42_1289 (37S ribosomal protein subunit sws2, mitochondrial); CAC42_442 (Cytokinesis protein sepA)
Mixed, incl. mRNA 5-UTR binding, and Ribosomal protein S10: CAC42_2064 (Eukaryotic translation initiation factor 1A); CAC42_4205 (40S ribosomal protein S14); CAC42_2567 (Uncharacterized protein); CAC42_1145 (40S ribosomal protein S20); CAC42_1289 (37S ribosomal protein subunit sws2, mitochondrial)
Ino80 complex, and Actin, conserved site: CAC42_3694 (Actin-1); CAC42_8013 (Actin-like protein arp5); CAC42_4243 (Actin-related protein 8); CAC42_8008 (Chromatin-remodeling complex subunit ies6); CAC42_4958 (Uncharacterized protein); CAC42_7155 (Non-histone protein 10); CAC42_3912 (Uncharacterized protein); CAC42_5155 (Uncharacterized protein); CAC42_2782 (Transcriptional activator protein acu-15); CAC42_1282 (Uncharacterized protein); CAC42_1292 (Ino eighty subunit 1)
Elongation Factor 3, chromodomain-like insertion superfamily, and Molybdopterin synthase activity: CAC42_2008 (Elongation factor 3); CAC42_4124 (Molybdopterin synthase sulfur carrier subunit); CAC42_4746 (Elongation factor 3); CAC42_7553 (Uncharacterized protein); CAC42_5820 (Uncharacterized protein)
Ino80 complex: CAC42_3694 (Actin-1); CAC42_8013 (Actin-like protein arp5); CAC42_4243 (Actin-related protein 8); CAC42_8008 (Chromatin-remodeling complex subunit ies6); CAC42_3912 (Uncharacterized protein); CAC42_5155 (Uncharacterized protein)
Eukaryotic 48S preinitiation complex: NIP1 (Eukaryotic translation initiation factor 3 subunit C); TIF32 (Eukaryotic translation initiation factor 3 subunit A); CAC42_8264 (W2 domain-containing protein); CAC42_4886 (Eukaryotic translation initiation factor 2 subunit alpha); PRT1 (Eukaryotic translation initiation factor 3 subunit B); CAC42_3146 (Eukaryotic translation initiation factor 2 subunit gamma); HCR1 (Eukaryotic translation initiation factor 3 subunit J); CAC42_37 (Eukaryotic translation initiation factor 3 subunit M); CAC42_3613 (Eukaryotic translation initiation factor 3 subunit D); CAC42_6087 (Eukaryotic translation initiation factor 3 subunit H); TIF34 (Eukaryotic translation initiation factor 3 subunit I); CAC42_7275 (Eukaryotic translation initiation factor 3 subunit F); CAC42_5757 (eIF2B_5 domain-containing protein); TIF35 (Eukaryotic translation initiation factor 3 subunit G); CAC42_2697 (Eukaryotic translation initiation factor 3 subunit L); CAC42_1162 (Eukaryotic translation initiation factor 3 subunit K); INT6 (Eukaryotic translation initiation factor 3 subunit E)
Eukaryotic translation initiation factor 3 complex: NIP1 (Eukaryotic translation initiation factor 3 subunit C); PRT1 (Eukaryotic translation initiation factor 3 subunit B); HCR1 (Eukaryotic translation initiation factor 3 subunit J); CAC42_37 (Eukaryotic translation initiation factor 3 subunit M); CAC42_3613 (Eukaryotic translation initiation factor 3 subunit D); CAC42_6087 (Eukaryotic translation initiation factor 3 subunit H); TIF34 (Eukaryotic translation initiation factor 3 subunit I); CAC42_7275 (Eukaryotic translation initiation factor 3 subunit F); TIF35 (Eukaryotic translation initiation factor 3 subunit G); CAC42_1162 (Eukaryotic translation initiation factor 3 subunit K); INT6 (Eukaryotic translation initiation factor 3 subunit E)
Eukaryotic translation initiation factor 2 complex, and W2 domain: TIF32 (Eukaryotic translation initiation factor 3 subunit A); CAC42_8264 (W2 domain-containing protein); CAC42_4886 (Eukaryotic translation initiation factor 2 subunit alpha); CAC42_3146 (Eukaryotic translation initiation factor 2 subunit gamma); CAC42_5757 (eIF2B_5 domain-containing protein)
7S RNA binding: CAC42_4883 (Signal recognition particle subunit SRP68); CAC42_7129 (Signal recognition particle subunit SRP72); CAC42_8048 (Uncharacterized protein); CAC42_3012 (SRP9-21 domain-containing protein); CAC42_7639 (Signal recognition particle SEC65 subunit); CAC42_3454 (Signal recognition particle 54 kDa protein)
Organellar ribosome: CAC42_3255 (54S ribosomal protein L23, mitochondrial); CAC42_6631 (54S ribosomal protein L9, mitochondrial); CAC42_6718 (Ribosomal protein); CAC42_6536 (54S ribosomal protein L8, mitochondrial); CAC42_2176 (54S ribosomal protein L6, mitochondrial); CAC42_2364 (Ribosomal protein L33); CAC42_8229 (Uncharacterized protein); CAC42_8232 (Ribosomal protein L14); CAC42_4495 (Uncharacterized protein); CAC42_4528 (Ribosomal protein L7/L12); CAC42_4556 (37S ribosomal protein S10, mitochondrial); CAC42_4452 (Gephyrin); CAC42_1935 (60S ribosomal protein L35); CAC42_160 (37S ribosomal protein S7, mitochondrial); CAC42_260 (Ribosomal protein L19); CAC42_164 (54S ribosomal protein L27, mitochondrial); CAC42_264 (Protein GLC8); CAC42_4665 (54S ribosomal protein L33, mitochondrial); CAC42_4786 (DRBM domain-containing protein); CAC42_4674 (54S ribosomal protein L16, mitochondrial); CAC42_4793 (Ribosomal protein L28); CAC42_7202 (Uncharacterized protein); CAC42_4974 (Mannan endo-1,6-alpha-mannosidase DCW1); CAC42_6928 (RF_PROK_I domain-containing protein); CAC42_8041 (Ribosomal protein L11); CAC42_7154 (Uncharacterized protein); CAC42_4062 (54S ribosomal protein L22, mitochondrial); CAC42_7582 (50S ribosomal protein L4); CAC42_6213 (Uncharacterized protein); CAC42_6188 (S5 DRBM domain-containing protein); CAC42_5066 (Uncharacterized protein); CAC42_5079 (54S ribosomal protein L37, mitochondrial); CAC42_5149 (40S ribosomal protein S15); CAC42_5249 (Uncharacterized protein); CAC42_1913 (MRP-S28 domain-containing protein); CAC42_2421 (Ribosomal protein S6); CAC42_2475 (54S ribosomal protein L10, mitochondrial); CAC42_2538 (L51_S25_CI-B8 domain-containing protein); CAC42_2559 (Elongation factor Tu); CAC42_7301 (MRP-L46 domain-containing protein); CAC42_7818 (54S ribosomal protein RML2, mitochondrial); CAC42_7800 (Uncharacterized protein); CAC42_5692 (60S ribosomal protein L5-B); CAC42_5776 (RRF domain-containing protein); CAC42_5945 (Uncharacterized protein); CAC42_2932 (Serine/threonine-protein kinase HSL1); CAC42_3466 (Ribosomal protein L27); CAC42_3431 (Nucleoside diphosphate kinase); CAC42_1076 (Translation initiation factor IF-2); CAC42_1203 (Uncharacterized protein); CAC42_534 (37S ribosomal protein MRP4, mitochondrial); CAC42_461 (Ribosomal protein S15)
Organellar large ribosomal subunit, and 5S rRNA binding: CAC42_3255 (54S ribosomal protein L23, mitochondrial); CAC42_6631 (54S ribosomal protein L9, mitochondrial); CAC42_6718 (Ribosomal protein); CAC42_6536 (54S ribosomal protein L8, mitochondrial); CAC42_2176 (54S ribosomal protein L6, mitochondrial); CAC42_2364 (Ribosomal protein L33); CAC42_8229 (Uncharacterized protein); CAC42_8232 (Ribosomal protein L14); CAC42_4495 (Uncharacterized protein); CAC42_4528 (Ribosomal protein L7/L12); CAC42_1935 (60S ribosomal protein L35); CAC42_260 (Ribosomal protein L19); CAC42_264 (Protein GLC8); CAC42_4674 (54S ribosomal protein L16, mitochondrial); CAC42_4793 (Ribosomal protein L28); CAC42_6928 (RF_PROK_I domain-containing protein); CAC42_8041 (Ribosomal protein L11); CAC42_7154 (Uncharacterized protein); CAC42_4062 (54S ribosomal protein L22, mitochondrial); CAC42_7582 (50S ribosomal protein L4); CAC42_5066 (Uncharacterized protein); CAC42_5149 (40S ribosomal protein S15); CAC42_2421 (Ribosomal protein S6); CAC42_2475 (54S ribosomal protein L10, mitochondrial); CAC42_2559 (Elongation factor Tu); CAC42_7818 (54S ribosomal protein RML2, mitochondrial); CAC42_5692 (60S ribosomal protein L5-B); CAC42_5776 (RRF domain-containing protein); CAC42_3466 (Ribosomal protein L27); CAC42_1076 (Translation initiation factor IF-2)
Organellar large ribosomal subunit, and 5S rRNA binding: CAC42_3255 (54S ribosomal protein L23, mitochondrial); CAC42_6631 (54S ribosomal protein L9, mitochondrial); CAC42_6718 (Ribosomal protein); CAC42_6536 (54S ribosomal protein L8, mitochondrial); CAC42_2176 (54S ribosomal protein L6, mitochondrial); CAC42_2364 (Ribosomal protein L33); CAC42_8229 (Uncharacterized protein); CAC42_8232 (Ribosomal protein L14); CAC42_4495 (Uncharacterized protein); CAC42_1935 (60S ribosomal protein L35); CAC42_260 (Ribosomal protein L19); CAC42_4674 (54S ribosomal protein L16, mitochondrial); CAC42_4793 (Ribosomal protein L28); CAC42_8041 (Ribosomal protein L11); CAC42_7154 (Uncharacterized protein); CAC42_4062 (54S ribosomal protein L22, mitochondrial); CAC42_7582 (50S ribosomal protein L4); CAC42_5066 (Uncharacterized protein); CAC42_5149 (40S ribosomal protein S15); CAC42_2421 (Ribosomal protein S6); CAC42_2475 (54S ribosomal protein L10, mitochondrial); CAC42_2559 (Elongation factor Tu); CAC42_7818 (54S ribosomal protein RML2, mitochondrial); CAC42_5692 (60S ribosomal protein L5-B); CAC42_3466 (Ribosomal protein L27)
Organellar large ribosomal subunit, and 5S rRNA binding: CAC42_3255 (54S ribosomal protein L23, mitochondrial); CAC42_6631 (54S ribosomal protein L9, mitochondrial); CAC42_6718 (Ribosomal protein); CAC42_6536 (54S ribosomal protein L8, mitochondrial); CAC42_2176 (54S ribosomal protein L6, mitochondrial); CAC42_2364 (Ribosomal protein L33); CAC42_8229 (Uncharacterized protein); CAC42_1935 (60S ribosomal protein L35); CAC42_260 (Ribosomal protein L19); CAC42_4674 (54S ribosomal protein L16, mitochondrial); CAC42_4793 (Ribosomal protein L28); CAC42_4062 (54S ribosomal protein L22, mitochondrial); CAC42_7582 (50S ribosomal protein L4); CAC42_5066 (Uncharacterized protein); CAC42_5149 (40S ribosomal protein S15); CAC42_2421 (Ribosomal protein S6); CAC42_2475 (54S ribosomal protein L10, mitochondrial); CAC42_2559 (Elongation factor Tu); CAC42_7818 (54S ribosomal protein RML2, mitochondrial); CAC42_5692 (60S ribosomal protein L5-B)
Mostly uncharacterized, incl. 5S rRNA binding, and Ribosomal protein S9: CAC42_6718 (Ribosomal protein); CAC42_6536 (54S ribosomal protein L8, mitochondrial); CAC42_2364 (Ribosomal protein L33); CAC42_8229 (Uncharacterized protein); CAC42_1935 (60S ribosomal protein L35); CAC42_260 (Ribosomal protein L19); CAC42_4793 (Ribosomal protein L28); CAC42_5149 (40S ribosomal protein S15); CAC42_2421 (Ribosomal protein S6); CAC42_2559 (Elongation factor Tu); CAC42_5692 (60S ribosomal protein L5-B)
Mixed, incl. 5S rRNA binding, and Ribosomal protein S19: CAC42_6718 (Ribosomal protein); CAC42_6536 (54S ribosomal protein L8, mitochondrial); CAC42_5149 (40S ribosomal protein S15); CAC42_2421 (Ribosomal protein S6); CAC42_2559 (Elongation factor Tu); CAC42_5692 (60S ribosomal protein L5-B)
Mixed, incl. Ribosomal protein L3, and Ribosomal protein L2: CAC42_3255 (54S ribosomal protein L23, mitochondrial); CAC42_6631 (54S ribosomal protein L9, mitochondrial); CAC42_2176 (54S ribosomal protein L6, mitochondrial); CAC42_4062 (54S ribosomal protein L22, mitochondrial); CAC42_7818 (54S ribosomal protein RML2, mitochondrial)
Organellar ribosome: CAC42_4556 (37S ribosomal protein S10, mitochondrial); CAC42_4452 (Gephyrin); CAC42_160 (37S ribosomal protein S7, mitochondrial); CAC42_164 (54S ribosomal protein L27, mitochondrial); CAC42_4665 (54S ribosomal protein L33, mitochondrial); CAC42_4786 (DRBM domain-containing protein); CAC42_7202 (Uncharacterized protein); CAC42_4974 (Mannan endo-1,6-alpha-mannosidase DCW1); CAC42_6213 (Uncharacterized protein); CAC42_6188 (S5 DRBM domain-containing protein); CAC42_5079 (54S ribosomal protein L37, mitochondrial); CAC42_5249 (Uncharacterized protein); CAC42_1913 (MRP-S28 domain-containing protein); CAC42_2538 (L51_S25_CI-B8 domain-containing protein); CAC42_7301 (MRP-L46 domain-containing protein); CAC42_7800 (Uncharacterized protein); CAC42_5945 (Uncharacterized protein); CAC42_2932 (Serine/threonine-protein kinase HSL1); CAC42_3431 (Nucleoside diphosphate kinase); CAC42_1203 (Uncharacterized protein); CAC42_534 (37S ribosomal protein MRP4, mitochondrial); CAC42_461 (Ribosomal protein S15)
